L-leucine degradation in Callaeas wilsoni

Class: Amino-acid degradation. Proteins placed by automatic annotation (unreviewed entries).

Sub-pathway: (S)-3-hydroxy-3-methylglutaryl-CoA from 3-isovaleryl-CoA
Step 1 of 3: isovaleryl-CoA dehydrogenase (EC 1.3.8.4); short-chain acyl-CoA dehydrogenase (EC 1.3.8.1). Genes: Ivd (CALWIL_R14530, A0A7L4L3L7)
  3-methylbutanoyl-CoA + oxidized [electron-transfer flavoprotein] + H(+) = 3-methylbut-2-enoyl-CoA + reduced [electron-transfer flavoprotein] [RHEA:12276]
  hexanoyl-CoA + oxidized [electron-transfer flavoprotein] + H(+) = (2E)-hexenoyl-CoA + reduced [electron-transfer flavoprotein] [RHEA:43464]
  butanoyl-CoA + oxidized [electron-transfer flavoprotein] + H(+) = (2E)-butenoyl-CoA + reduced [electron-transfer flavoprotein] [RHEA:24004]
  pentanoyl-CoA + oxidized [electron-transfer flavoprotein] + H(+) = (2E)-pentenoyl-CoA + reduced [electron-transfer flavoprotein] [RHEA:43456]
Step 2 of 3: methylcrotonoyl-CoA carboxylase (EC 6.4.1.4). Genes: CALWIL_R05561 (A0A7L4KZZ7), Mccc2 (CALWIL_R08654, A0A7L4L7W2)
  3-methylbut-2-enoyl-CoA + hydrogencarbonate + ATP = 3-methyl-(2E)-glutaconyl-CoA + ADP + phosphate + H(+) [RHEA:13589]
